Pathway: One carbon pool by folate - Gloeocapsa sp. PCC 7428
KEGG pathway glp00670
Organism: Gloeocapsa sp. PCC 7428 (Prokaryotes > Bacteria > Cyanobacteriota > Gloeocapsa)
Genes are placed on KEGG's reference pathway by orthology. The organism may not use every step.
Class: Metabolism > Metabolism of cofactors and vitamins

[C1-unit interconversion, prokaryotes (module M00140, partly present)]
1) Tetrahydrofolate <=> 5,10-Methylenetetrahydrofolate. 5,10-Methylenetetrahydrofolate + Glycine + H2O <=> Tetrahydrofolate + L-Serine (R00945, EC 2.1.2.1). Catalysed by glycine hydroxymethyltransferase: Glo7428_2937.
2) 5,10-Methylenetetrahydrofolate <=> 5,10-Methenyltetrahydrofolate. 5,10-Methylenetetrahydrofolate + NADP+ <=> 5,10-Methenyltetrahydrofolate + NADPH (R01220, EC 1.5.1.5). Catalysed by methylenetetrahydrofolate dehydrogenase (NADP+) / methenyltetrahydrofolate cyclohydrolase: Glo7428_1089.
3) 5,10-Methenyltetrahydrofolate <=> 10-Formyltetrahydrofolate. 5,10-Methenyltetrahydrofolate + H2O <=> 10-Formyltetrahydrofolate + H+ (R01655, EC 3.5.4.9). Catalysed by methylenetetrahydrofolate dehydrogenase (NADP+) / methenyltetrahydrofolate cyclohydrolase: Glo7428_1089.
4) 10-Formyltetrahydrofolate <=> Tetrahydrofolate. Reaction R00943. No gene is listed for this step.

[Methionine degradation (module M00035, partly present)]
1) L-Methionine => S-Adenosyl-L-methionine. Orthophosphate + Diphosphate + S-Adenosyl-L-methionine <=> ATP + L-Methionine + H2O (R00177, EC 2.5.1.6). Catalysed by S-adenosylmethionine synthetase: Glo7428_2064, Glo7428_3329.
2) S-Adenosyl-L-methionine => S-Adenosyl-L-homocysteine. S-Adenosyl-L-methionine + DNA cytosine <=> S-Adenosyl-L-homocysteine + 5-Methylcytosine in DNA (R04858, EC 2.1.1.37). Catalysed by DNA (cytosine-5)-methyltransferase 1: Glo7428_0137, Glo7428_2555, Glo7428_3338, Glo7428_4065.
3) S-Adenosyl-L-homocysteine => L-Homocysteine. S-Adenosyl-L-homocysteine + H2O <=> Adenosine + L-Homocysteine (R00192, EC 3.13.2.1). Catalysed by adenosylhomocysteinase: Glo7428_4314.
4) L-Serine + L-Homocysteine => L-Cystathionine. Reaction R01290. No gene is listed for this step.

[Further reactions]
* Betaine aldehyde => Betaine. Betaine aldehyde + NAD+ + H2O <=> Betaine + NADH + 2 H+ (R02565, EC 1.2.1.8). Catalysed by betaine-aldehyde dehydrogenase: Glo7428_2472.
* Betaine aldehyde => Betaine. Betaine aldehyde + NADP+ + H2O <=> Betaine + NADPH + 2 H+ (R02566, EC 1.2.1.8). Catalysed by betaine-aldehyde dehydrogenase: Glo7428_2472.
* 5-Methyltetrahydrofolate <=> Tetrahydrofolate. 5-Methyltetrahydrofolate + L-Homocysteine <=> Tetrahydrofolate + L-Methionine (R00946, EC 2.1.1.13). Catalysed by 5-methyltetrahydrofolate--homocysteine methyltransferase: Glo7428_2798.
* Tetrahydrofolate <=> 5,10-Methylenetetrahydrofolate. [Protein]-S8-aminomethyldihydrolipoyllysine + Tetrahydrofolate <=> Dihydrolipoylprotein + 5,10-Methylenetetrahydrofolate + Ammonia (R04125, EC 2.1.2.10). Catalysed by glycine cleavage system T protein (aminomethyltransferase): Glo7428_3658.
* 5,10-Methylenetetrahydrofolate <=> Dihydrofolate. dUMP + 5,10-Methylenetetrahydrofolate <=> Dihydrofolate + dTMP (R02101, EC 2.1.1.45). Catalysed by thymidylate synthase: Glo7428_1616.
* 5,10-Methylenetetrahydrofolate => 5-Methyltetrahydrofolate. 5-Methyltetrahydrofolate + NAD+ <=> 5,10-Methylenetetrahydrofolate + NADH + H+ (R07168, EC 1.5.1.54). Catalysed by methylenetetrahydrofolate reductase (NADH): Glo7428_0654, Glo7428_4823.
* 5,10-Methenyltetrahydrofolate => Folinic acid. Folinic acid <=> 5,10-Methenyltetrahydrofolate + H2O (R02300, EC 2.1.2.10). Catalysed by glycine cleavage system T protein (aminomethyltransferase): Glo7428_3658.
* Folinic acid => 5,10-Methenyltetrahydrofolate. ATP + Folinic acid + H+ <=> ADP + Orthophosphate + 5,10-Methenyltetrahydrofolate (R02301, EC 6.3.3.2). Catalysed by 5-formyltetrahydrofolate cyclo-ligase: Glo7428_2944.
* 5,10-Methenyltetrahydrofolate => Tetrahydrofolate. 5'-Phosphoribosylglycinamide + 5,10-Methenyltetrahydrofolate + H2O <=> 5'-Phosphoribosyl-N-formylglycinamide + Tetrahydrofolate (R04326, EC 2.1.2.2). Catalysed by phosphoribosylglycinamide formyltransferase 1: Glo7428_4058.
* 10-Formyltetrahydrofolate => Tetrahydrofolate. 10-Formyltetrahydrofolate + H2O <=> Formate + Tetrahydrofolate (R00944, EC 3.5.1.10). Catalysed by formyltetrahydrofolate deformylase: Glo7428_4417.
* 10-Formyltetrahydrofolate <=> Tetrahydrofolate. 10-Formyltetrahydrofolate + 5'-Phosphoribosylglycinamide <=> Tetrahydrofolate + 5'-Phosphoribosyl-N-formylglycinamide (R04325, EC 2.1.2.2). Catalysed by phosphoribosylglycinamide formyltransferase 1: Glo7428_4058.
* 10-Formyltetrahydrofolate <=> Tetrahydrofolate. 10-Formyltetrahydrofolate + 1-(5'-Phosphoribosyl)-5-amino-4-imidazolecarboxamide <=> Tetrahydrofolate + 1-(5'-Phosphoribosyl)-5-formamido-4-imidazolecarboxamide (R04560, EC 2.1.2.3). Catalysed by phosphoribosylaminoimidazolecarboxamide formyltransferase / IMP cyclohydrolase: IMP cyclohydrolase (Glo7428_4673).

[Other genes on the map]
* Glo7428_3656: Glycine dehydrogenase (decarboxylating) [K00281; EC 1.4.4.2]
* Glo7428_3189: dihydrolipoamide dehydrogenase [K00382; EC 1.8.1.4]
* Glo7428_3657: Glycine cleavage system H protein [K02437]

[Modules complete in this genome]
* Glycine cleavage system (M00621)
